Nucleotide Metabolism in Bifidobacterium subtile LMG 11597
Subsystem of EMBL GEMs Bifidobacterium subtile LMG 11597, a genome-scale metabolic model of Bifidobacterium subtile LMG 11597. It holds 3 reactions and 3 genes.
The model file names no subsystems; reactions are grouped by the subsystem or pathway that their identifiers have in BiGG, VMH, KEGG or MetaCyc, so a group may be only a fragment of its pathway.

1. Adenylate kinase (Inorganic triphosphate), EC 2.7.4.3
   AMP + Inorganic triphosphate <-> ADP + Diphosphate  (cytosol)
   Genes: WP_024464350.1

2. CTP synthase  NH3, EC 6.3.4.2
   ATP + Ammonium + UTP -> ADP + CTP + 2 H+ + Phosphate  (cytosol)
   Genes: WP_024462961.1

3. 5-Methylcytosine aminohydrolase, EC 3.5.4.1
   H+ + H2O + 5-Methylcytosine <-> Ammonium + Thymine  (cytosol)
   Genes: WP_081672819.1